Organism: Candidatus Enterovibrio altilux. Proteins placed by automatic annotation (unreviewed entries).

Sub-pathway: UDP-N-acetyl-alpha-D-glucosamine from N-acetyl-alpha-D-glucosamine 1-phosphate
Step 1 of 1: UDP-N-acetylglucosamine diphosphorylase (EC 2.7.7.23); glucosamine-1-phosphate N-acetyltransferase (EC 2.3.1.157). Genes: glmU (BTN50_0798, A0A291B8H4)
  N-acetyl-alpha-D-glucosamine 1-phosphate + UTP + H(+) = UDP-N-acetyl-alpha-D-glucosamine + diphosphate [RHEA:13509]
  alpha-D-glucosamine 1-phosphate + acetyl-CoA = N-acetyl-alpha-D-glucosamine 1-phosphate + CoA + H(+) [RHEA:13725]

Pathway: UDP-N-acetyl-alpha-D-glucosamine biosynthesis (nucleotide-sugar biosynthesis) in Candidatus Enterovibrio altilux.
